Clusters of the STRING functional association network
Organism: Streptomyces cellulosae
Each line gives the genes, then the name.

GCA_000721105_07518; GCA_000721105_07519; GCA_000721105_07520; GCA_000721105_07521; GCA_000721105_07522 -> Mixed, incl. GDSL-like Lipase/Acylhydrolase family, and Helix_turn_helix isocitrate lyase regulation
GCA_000721105_05756; GCA_000721105_05757; GCA_000721105_05758; GCA_000721105_05759; GCA_000721105_05762; GCA_000721105_05763; GCA_000721105_05764; GCA_000721105_05765 -> Mixed, incl. MFS/sugar transport protein, and Thermolysin metallopeptidase, catalytic domain
GCA_000721105_00333; GCA_000721105_01736; GCA_000721105_01752; GCA_000721105_01780; GCA_000721105_01785; GCA_000721105_01873; GCA_000721105_01891; GCA_000721105_01926; GCA_000721105_01994; GCA_000721105_02377; GCA_000721105_03496; GCA_000721105_03887; GCA_000721105_04017; GCA_000721105_04084; GCA_000721105_04671; GCA_000721105_05318; GCA_000721105_05324; GCA_000721105_05777; GCA_000721105_05822; GCA_000721105_06015; GCA_000721105_06088; GCA_000721105_06089; GCA_000721105_06274; GCA_000721105_06322; GCA_000721105_07053; GCA_000721105_07172; GCA_000721105_07214; GCA_000721105_08164; GCA_000721105_08472; GCA_000721105_08639 -> Mostly uncharacterized, incl. Concanavalin A-like lectin/glucanases superfamily, and Pilus
GCA_000721105_01736; GCA_000721105_01752; GCA_000721105_01780; GCA_000721105_01785; GCA_000721105_01994; GCA_000721105_03887; GCA_000721105_04084; GCA_000721105_05777; GCA_000721105_05822; GCA_000721105_06015; GCA_000721105_06088; GCA_000721105_06089; GCA_000721105_06274; GCA_000721105_06322; GCA_000721105_07053; GCA_000721105_07172; GCA_000721105_07214; GCA_000721105_08164 -> Mostly uncharacterized, incl. Pilus, and Viral life cycle
GCA_000721105_01780; GCA_000721105_01785; GCA_000721105_03887; GCA_000721105_06088; GCA_000721105_06089; GCA_000721105_06322; GCA_000721105_07053; GCA_000721105_07172; GCA_000721105_07214; GCA_000721105_08164 -> Mixed, incl. Pilus, and Domain of unknown function (DUF4132)
GCA_000721105_01780; GCA_000721105_01785; GCA_000721105_06322; GCA_000721105_07214; GCA_000721105_08164 -> Mixed, incl. Domain of unknown function (DUF4132), and Protein of unknown function (DUF2637)
GCA_000721105_03887; GCA_000721105_06088; GCA_000721105_06089; GCA_000721105_07053; GCA_000721105_07172 -> Pilus, and Cell adhesion
GCA_000721105_00333; GCA_000721105_01873; GCA_000721105_01926; GCA_000721105_04017; GCA_000721105_04671; GCA_000721105_05318; GCA_000721105_05324; GCA_000721105_08639 -> Mixed, incl. Bacterial Ig-like domain (group 4), and Carbohydrate binding module (family 35)
GCA_000721105_02167; GCA_000721105_04418; GCA_000721105_05859; GCA_000721105_06151; GCA_000721105_06288; GCA_000721105_06289; GCA_000721105_06290; GCA_000721105_06292; GCA_000721105_07135; GCA_000721105_07136; GCA_000721105_07991; GCA_000721105_08075; GCA_000721105_08076; GCA_000721105_08082; GCA_000721105_08083; GCA_000721105_08084; GCA_000721105_08085; GCA_000721105_08086; GCA_000721105_08091; GCA_000721105_08092; GCA_000721105_08093; GCA_000721105_08094; GCA_000721105_08095; GCA_000721105_08111; GCA_000721105_08857; GCA_000721105_08938 -> Mixed, incl. Subtilase family, and Modulation by symbiont of host immune response
GCA_000721105_02167; GCA_000721105_04418; GCA_000721105_05859; GCA_000721105_06151; GCA_000721105_06288; GCA_000721105_06289; GCA_000721105_06290; GCA_000721105_06292; GCA_000721105_07135; GCA_000721105_07136; GCA_000721105_07991; GCA_000721105_08075; GCA_000721105_08076; GCA_000721105_08084; GCA_000721105_08091; GCA_000721105_08092; GCA_000721105_08093; GCA_000721105_08094; GCA_000721105_08095; GCA_000721105_08111; GCA_000721105_08938 -> Mixed, incl. Subtilase family, and Modulation by symbiont of host immune response
GCA_000721105_02167; GCA_000721105_04418; GCA_000721105_05859; GCA_000721105_06151; GCA_000721105_06292; GCA_000721105_07135; GCA_000721105_07136; GCA_000721105_07991; GCA_000721105_08084; GCA_000721105_08111; GCA_000721105_08938 -> Subtilase family, and Host cell surface binding
GCA_000721105_02167; GCA_000721105_06292; GCA_000721105_07135; GCA_000721105_07136; GCA_000721105_08111 -> Host cell surface binding, and Subtilase family
GCA_000721105_08075; GCA_000721105_08076; GCA_000721105_08091; GCA_000721105_08092; GCA_000721105_08093; GCA_000721105_08094; GCA_000721105_08095 -> Mixed, incl. Type VII secretion system ESX-1, transport TM domain B, and WXG100 protein secretion system (Wss), protein YukD
GCA_000721105_08082; GCA_000721105_08083; GCA_000721105_08085; GCA_000721105_08086; GCA_000721105_08857 -> Proteins of 100 residues with WXG, and Chromosome segregation
GCA_000721105_00842; GCA_000721105_01602; GCA_000721105_02348; GCA_000721105_02349; GCA_000721105_02458; GCA_000721105_03494; GCA_000721105_04246; GCA_000721105_06294; GCA_000721105_06348; GCA_000721105_06506; GCA_000721105_06785; GCA_000721105_07828 -> Mixed, incl. Porin activity, and Protein import
GCA_000721105_00842; GCA_000721105_01602; GCA_000721105_02348; GCA_000721105_02349; GCA_000721105_06348; GCA_000721105_06785 -> Porin activity, and Protein import
GCA_000721105_00497; GCA_000721105_00498; GCA_000721105_00499; GCA_000721105_00500; GCA_000721105_06508; GCA_000721105_06509; GCA_000721105_06510 -> Mixed, incl. Collagen binding, and Cationic antimicrobial peptide (CAMP) resistance
GCA_000721105_04440; GCA_000721105_06647; GCA_000721105_06648; GCA_000721105_06649; GCA_000721105_06651; GCA_000721105_06652; GCA_000721105_06654; GCA_000721105_06657; GCA_000721105_06659 -> Plasma membrane respirasome, and Respiratory-chain NADH dehydrogenase, 49 Kd subunit
GCA_000721105_05633; GCA_000721105_05634; GCA_000721105_05635; GCA_000721105_05636; GCA_000721105_05637; GCA_000721105_05639; GCA_000721105_05640; GCA_000721105_05641; GCA_000721105_05642; GCA_000721105_09094 -> Mixed, incl. Regulation of nuclease activity, and WXG100 protein secretion system (Wss), protein YukD
GCA_000721105_05633; GCA_000721105_05634; GCA_000721105_05635; GCA_000721105_05636; GCA_000721105_05637 -> Mixed, incl. Regulation of nuclease activity
GCA_000721105_05639; GCA_000721105_05640; GCA_000721105_05641; GCA_000721105_05642; GCA_000721105_09094 -> Mixed, incl. WXG100 protein secretion system (Wss), protein YukD, and Negative regulation of cell division
GCA_000721105_02870; GCA_000721105_04012; GCA_000721105_04189; GCA_000721105_05099; GCA_000721105_05185; GCA_000721105_05186; GCA_000721105_05187; GCA_000721105_05188; GCA_000721105_05189; GCA_000721105_05190; GCA_000721105_05191; GCA_000721105_05192; GCA_000721105_05193; GCA_000721105_05194; GCA_000721105_05342; GCA_000721105_05434; GCA_000721105_07269; GCA_000721105_07270; GCA_000721105_07271; GCA_000721105_07559; GCA_000721105_07595; GCA_000721105_08039; GCA_000721105_08040; GCA_000721105_08041; GCA_000721105_08042; GCA_000721105_08043; GCA_000721105_08044; GCA_000721105_08045; GCA_000721105_08046; GCA_000721105_08047; GCA_000721105_08048; GCA_000721105_08049; GCA_000721105_08050; GCA_000721105_08051; GCA_000721105_08052; GCA_000721105_08053; GCA_000721105_08054; GCA_000721105_08055; GCA_000721105_08056; GCA_000721105_08491 -> Mostly uncharacterized, incl. Sister chromatid cohesion, and T4-like virus tail tube protein gp19
GCA_000721105_02870; GCA_000721105_04189; GCA_000721105_05099; GCA_000721105_05342; GCA_000721105_08039; GCA_000721105_08040; GCA_000721105_08041; GCA_000721105_08042; GCA_000721105_08043; GCA_000721105_08044; GCA_000721105_08045; GCA_000721105_08046; GCA_000721105_08047; GCA_000721105_08048; GCA_000721105_08049; GCA_000721105_08050; GCA_000721105_08051; GCA_000721105_08052; GCA_000721105_08053; GCA_000721105_08054; GCA_000721105_08055; GCA_000721105_08056 -> Mostly uncharacterized, incl. T4-like virus tail tube protein gp19, and Extracellular matrix structural constituent
GCA_000721105_08040; GCA_000721105_08041; GCA_000721105_08042; GCA_000721105_08043; GCA_000721105_08044; GCA_000721105_08045; GCA_000721105_08046; GCA_000721105_08047; GCA_000721105_08048; GCA_000721105_08049; GCA_000721105_08050; GCA_000721105_08051; GCA_000721105_08052; GCA_000721105_08053; GCA_000721105_08054; GCA_000721105_08055; GCA_000721105_08056 -> Mostly uncharacterized, incl. T4-like virus tail tube protein gp19, and Extracellular matrix structural constituent
GCA_000721105_08040; GCA_000721105_08041; GCA_000721105_08042; GCA_000721105_08043; GCA_000721105_08044; GCA_000721105_08045; GCA_000721105_08046; GCA_000721105_08047; GCA_000721105_08048; GCA_000721105_08049; GCA_000721105_08050; GCA_000721105_08051 -> Mixed, incl. T4-like virus tail tube protein gp19, and Lysin motif
GCA_000721105_08041; GCA_000721105_08042; GCA_000721105_08043; GCA_000721105_08045; GCA_000721105_08046; GCA_000721105_08051 -> Mixed, incl. T4-like virus tail tube protein gp19, and Lysin motif
GCA_000721105_05185; GCA_000721105_05186; GCA_000721105_05187; GCA_000721105_05188; GCA_000721105_05189; GCA_000721105_05190; GCA_000721105_05191; GCA_000721105_05192; GCA_000721105_05193; GCA_000721105_05194; GCA_000721105_07269; GCA_000721105_07270; GCA_000721105_07271; GCA_000721105_07595 -> Mixed, incl. Sister chromatid cohesion, and Protein of unknown function (DUF2397)
GCA_000721105_05189; GCA_000721105_05190; GCA_000721105_05191; GCA_000721105_05192; GCA_000721105_05193; GCA_000721105_05194 -> Protein of unknown function (DUF2397), and Sister chromatid cohesion
GCA_000721105_00344; GCA_000721105_00345; GCA_000721105_01207; GCA_000721105_01208; GCA_000721105_02368; GCA_000721105_02369; GCA_000721105_05881; GCA_000721105_06227; GCA_000721105_06228; GCA_000721105_06229; GCA_000721105_06339; GCA_000721105_06340; GCA_000721105_06341; GCA_000721105_06342; GCA_000721105_06343; GCA_000721105_06344; GCA_000721105_06345; GCA_000721105_06346; GCA_000721105_06711; GCA_000721105_06712 -> Mostly uncharacterized, incl. Zn_pept, and Protein of unknown function (DUF3618)
GCA_000721105_00344; GCA_000721105_00345; GCA_000721105_01207; GCA_000721105_01208; GCA_000721105_02368; GCA_000721105_02369; GCA_000721105_05881; GCA_000721105_06227; GCA_000721105_06228; GCA_000721105_06229; GCA_000721105_06711; GCA_000721105_06712 -> Mixed, incl. Zn_pept, and Metallocarboxypeptidase activity
GCA_000721105_00344; GCA_000721105_00345; GCA_000721105_01207; GCA_000721105_01208; GCA_000721105_02368; GCA_000721105_02369 -> Mixed, incl. Zn_pept, and Domain of unknown function (DUF4142)
GCA_000721105_05881; GCA_000721105_06227; GCA_000721105_06228; GCA_000721105_06229; GCA_000721105_06711; GCA_000721105_06712 -> Mixed, incl. Metallocarboxypeptidase activity, and X-Pro dipeptidyl-peptidase C-terminal non-catalytic domain
GCA_000721105_06339; GCA_000721105_06340; GCA_000721105_06341; GCA_000721105_06342; GCA_000721105_06343; GCA_000721105_06344; GCA_000721105_06345; GCA_000721105_06346 -> Mixed, incl. Protein of unknown function (DUF3618), and Putative Actinobacterial Holin-X, holin superfamily III
GCA_000721105_08142; GCA_000721105_08143; GCA_000721105_08144; GCA_000721105_08145; GCA_000721105_08146; GCA_000721105_08147; GCA_000721105_08148; GCA_000721105_08149; GCA_000721105_08150; GCA_000721105_08151; GCA_000721105_08152; GCA_000721105_08153; GCA_000721105_08154; GCA_000721105_08155; GCA_000721105_08156; GCA_000721105_08157; GCA_000721105_08158 -> Mostly uncharacterized, incl. Collagen triple helix repeat (20 copies), and Helix-turn-helix XRE-family like proteins
GCA_000721105_08146; GCA_000721105_08147; GCA_000721105_08148; GCA_000721105_08149; GCA_000721105_08150; GCA_000721105_08151; GCA_000721105_08152 -> Mostly uncharacterized, incl. Collagen triple helix repeat (20 copies)
GCA_000721105_01059; GCA_000721105_04443; GCA_000721105_05304; GCA_000721105_05305; GCA_000721105_05306; GCA_000721105_05307; GCA_000721105_05308; GCA_000721105_05309; GCA_000721105_05311; GCA_000721105_05706; GCA_000721105_06837; GCA_000721105_07377 -> Oxidoreductase activity, acting on NAD(P)H, quinone or similar compound as acceptor
GCA_000721105_08153; GCA_000721105_08154; GCA_000721105_08155; GCA_000721105_08156; GCA_000721105_08157; GCA_000721105_08158 -> Uncharacterized
GCA_000721105_01059; GCA_000721105_04443; GCA_000721105_05305; GCA_000721105_05311; GCA_000721105_05706; GCA_000721105_06837; GCA_000721105_07377 -> Oxidoreductase activity, acting on NAD(P)H, quinone or similar compound as acceptor
GCA_000721105_01236; GCA_000721105_01443; GCA_000721105_02439; GCA_000721105_02829; GCA_000721105_03092; GCA_000721105_03093; GCA_000721105_03094; GCA_000721105_03162; GCA_000721105_04320; GCA_000721105_04716; GCA_000721105_04717; GCA_000721105_05163; GCA_000721105_05164; GCA_000721105_05504; GCA_000721105_05585; GCA_000721105_05586; GCA_000721105_05677; GCA_000721105_05678; GCA_000721105_05679; GCA_000721105_05680; GCA_000721105_05681; GCA_000721105_06092; GCA_000721105_06243; GCA_000721105_06979; GCA_000721105_06980; GCA_000721105_07310; GCA_000721105_07734; GCA_000721105_07751; GCA_000721105_08358; GCA_000721105_08410; GCA_000721105_08862; GCA_000721105_09023; GCA_000721105_09024 -> Mixed, incl. O-Antigen nucleotide sugar biosynthesis, and Galactose metabolism
GCA_000721105_01236; GCA_000721105_01443; GCA_000721105_02439; GCA_000721105_03092; GCA_000721105_03093; GCA_000721105_03094; GCA_000721105_03162; GCA_000721105_04320; GCA_000721105_05504; GCA_000721105_05585; GCA_000721105_05586; GCA_000721105_05677; GCA_000721105_05678; GCA_000721105_05679; GCA_000721105_05680; GCA_000721105_05681; GCA_000721105_06243; GCA_000721105_07734; GCA_000721105_07751; GCA_000721105_08358; GCA_000721105_08410 -> O-Antigen nucleotide sugar biosynthesis, and Galactose metabolism
